MapMan bin: Protein modification > phosphorylation > CAMK protein kinase superfamily
Species: Salvia bowleyana
Database: MapMan bin assignment (PLAZA 5.0)
Identifier: 18.4.5
Parent bin: Protein modification > phosphorylation
Child terms with annotated genes: Protein modification > phosphorylation > CAMK protein kinase superfamily > SNF1-related SnRK1 kinase complex (11); Protein modification > phosphorylation > CAMK protein kinase superfamily > SNF1-related protein kinase (SnRK2) (8); Protein modification > phosphorylation > CAMK protein kinase superfamily > SNF1-related protein kinase (SnRK3) (12); Protein modification > phosphorylation > CAMK protein kinase superfamily > protein kinase (CDPK) (16); Protein modification > phosphorylation > CAMK protein kinase superfamily > protein kinase (CRK) (2); Protein modification > phosphorylation > CAMK protein kinase superfamily > protein kinase (PEPRK) (3); Protein modification > phosphorylation > CAMK protein kinase superfamily > PEP carboxylase kinase (PPCK) (2); Protein modification > phosphorylation > CAMK protein kinase superfamily > protein kinase (CCaMK) (1); Protein modification > phosphorylation > CAMK protein kinase superfamily > protein kinase (GRIK) (2)

Protein modification > phosphorylation > CAMK protein kinase superfamily > SNF1-related SnRK1 kinase complex (11):
SalBow1G7682, SalBow1G8426, SalBow2G1100, SalBow2G1814, SalBow3G1107, SalBow3G1558, SalBow5G0615, SalBow5G5718, SalBow7G3540, SalBow8G2450, SalBow8G5527

Protein modification > phosphorylation > CAMK protein kinase superfamily > SNF1-related protein kinase (SnRK2) (8):
SalBow5G0902, SalBow1G5282, SalBow6G5223, SalBow1G4071, SalBow5G1096, SalBow3G4640, SalBow6G1833, SalBow3G0057

Protein modification > phosphorylation > CAMK protein kinase superfamily > SNF1-related protein kinase (SnRK3) (12):
SalBow1G2473, SalBow2G0034, SalBow2G1234, SalBow2G3483, SalBow2G3544, SalBow3G1894, SalBow5G0891, SalBow5G4316, SalBow7G1949, SalBow7G2946, SalBow8G1938, SalBow8G2910

Protein modification > phosphorylation > CAMK protein kinase superfamily > protein kinase (CDPK) (16):
- SalBow1G1525
- SalBow1G2228
- SalBow1G6434
- SalBow3G4565
- SalBow5G2765
- SalBow5G2947
- SalBow5G3162
- SalBow5G5413
- SalBow6G2409
- SalBow6G3908
- SalBow6G5063
- SalBow6G5651
- SalBow7G0036
- SalBow7G3636
- SalBow7G4407
- SalBow8G0333

Protein modification > phosphorylation > CAMK protein kinase superfamily > protein kinase (CRK) (2):
SalBow3G0818, SalBow3G1988

Protein modification > phosphorylation > CAMK protein kinase superfamily > protein kinase (PEPRK) (3):
SalBow6G6862, SalBow6G2579, SalBow8G3054

Protein modification > phosphorylation > CAMK protein kinase superfamily > PEP carboxylase kinase (PPCK) (2):
- SalBow3G1992
- SalBow6G5716

Protein modification > phosphorylation > CAMK protein kinase superfamily > protein kinase (CCaMK) (1):
- SalBow6G6738

Protein modification > phosphorylation > CAMK protein kinase superfamily > protein kinase (GRIK) (2):
SalBow3G0288, SalBow3G2078
